One subsystem of Gut microbiome atlas model msp_1485, a genome-scale metabolic model of unclassified Christensenellaceae-Catabacteriaceae (metagenomic species pangenome msp_1485): 10 reactions.
The model file names no subsystems; reactions are grouped by the subsystem or pathway that their identifiers have in BiGG, VMH, KEGG or MetaCyc, so a group may be only a fragment of its pathway.

reaction | equation | compartment | EC | gene rule | PMID
Glycerol:NAD+ oxidoreductase | NADH + H+ + D-Glyceraldehyde -> NAD + Glycerol | cytosol | 1.1.1.1, 1.1.1.2, 1.1.1.21, 1.1.1.72 | - | -
Glycerol:NADP+ oxidoreductase | NADPH + H+ + D-Glyceraldehyde -> NADP + Glycerol | cytosol | 1.1.1.1, 1.1.1.2, 1.1.1.21, 1.1.1.72 | - | -
D-Glyceraldehyde:NAD+ oxidoreductase | H2O + NAD + D-Glyceraldehyde -> NADH + 2 H+ + Glycerate | cytosol | 1.2.1.3 | - | -
propane-1,3-diol:NAD+ 1-oxidoreductase | NADH + H+ + 3-Hydroxypropanal -> NAD + 1,3-Propanediol | cytosol | 1.1.1.202 | - | -
acyl-CoA:sn-glycerol-3-phosphate 1-O-acyltransferase | Glycerol-3-phosphate + Acyl-CoA -> CoA + 1-Acyl-sn-glycerol 3-phosphate | cytosol | 2.3.1.15 | - | -
1-acylglycerol-3-phosphate O-acyltransferase | 1-Acyl-sn-glycerol 3-phosphate + Acyl-CoA -> CoA + 1,2-diacyl-sn-glycerol 3-phosphate | cytosol | 2.3.1.51 | - | -
ATP:1,2-diacylglycerol 3-phosphotransferase | ATP + 1,2-Diacyl-sn-glycerol -> ADP + 1,2-diacyl-sn-glycerol 3-phosphate | cytosol | 2.7.1.107 | - | -
1,2-Diacyl-sn-glycerol acylhydrolase | H2O + 1,2-Diacyl-sn-glycerol -> Carboxylic acid + H+ + Glyceride | cytosol | 3.1.1.3, 3.1.1.79 | - | -
UDPglucose:1,2-diacylglycerol 3-D-glucosyltransferase | UDP-glucose + 1,2-Diacyl-sn-glycerol <-> UDP + Glcbeta1->3acyl2Gro | cytosol | 2.4.1.157 | - | -
Digalactosyl-diacylglycerol galactohydrolase | H2O + DGDG -> Galactose + MGDG | cytosol | 3.2.1.22 | - | -

Subsystem: Glycerolipid metabolism